Thiamine diphosphate biosynthesis in Moritella yayanosii

Class: Cofactor biosynthesis. Proteins placed by automatic annotation (unreviewed entries).

Sub-pathway: thiamine phosphate from 4-amino-2-methyl-5-diphosphomethylpyrimidine and 4-methyl-5-(2-phosphoethyl)-thiazole
Step 1 of 1: thiamine phosphate synthase (EC 2.5.1.3). Genes: thiE (MORIYA_2742, A0A330LTA7)
  2-(2-carboxy-4-methylthiazol-5-yl)ethyl phosphate + 4-amino-2-methyl-5-(diphosphooxymethyl)pyrimidine + 2 H(+) = thiamine phosphate + CO2 + diphosphate [RHEA:47848]
  2-[(2R,5Z)-2-carboxy-4-methylthiazol-5(2H)-ylidene]ethyl phosphate + 4-amino-2-methyl-5-(diphosphooxymethyl)pyrimidine + 2 H(+) = thiamine phosphate + CO2 + diphosphate [RHEA:47844]
  4-methyl-5-(2-phosphooxyethyl)-thiazole + 4-amino-2-methyl-5-(diphosphooxymethyl)pyrimidine + H(+) = thiamine phosphate + diphosphate [RHEA:22328]

Sub-pathway: thiamine diphosphate from thiamine phosphate
Step 1 of 1: thiamine-phosphate kinase (EC 2.7.4.16). Genes: thiL (MORIYA_3719, A0A330LVX7)
  thiamine phosphate + ATP = thiamine diphosphate + ADP [RHEA:15913]

Not placed at a step:
Member: tRNA uracil 4-sulfurtransferase (EC 2.8.1.4). Genes: thiI (MORIYA_2379, A0A330LXL3)
  [ThiI sulfur-carrier protein]-S-sulfanyl-L-cysteine + a uridine in tRNA + 2 reduced [2Fe-2S]-[ferredoxin] + ATP + H(+) = [ThiI sulfur-carrier protein]-L-cysteine + a 4-thiouridine in tRNA + 2 oxidized [2Fe-2S]-[ferredoxin] + AMP + diphosphate [RHEA:24176]
  [ThiS sulfur-carrier protein]-C-terminal Gly-Gly-AMP + S-sulfanyl-L-cysteinyl-[cysteine desulfurase] + AH2 = [ThiS sulfur-carrier protein]-C-terminal-Gly-aminoethanethioate + L-cysteinyl-[cysteine desulfurase] + A + AMP + 2 H(+) [RHEA:43340]
Member: phosphomethylpyrimidine synthase (EC 4.1.99.17). Genes: thiC (MORIYA_2743, A0A330LRZ1)
  5-amino-1-(5-phospho-beta-D-ribosyl)imidazole + S-adenosyl-L-methionine = 4-amino-2-methyl-5-(phosphooxymethyl)pyrimidine + CO + 5'-deoxyadenosine + formate + L-methionine + 3 H(+) [RHEA:24840]
Member: thiazole synthase (EC 2.8.1.10). Genes: thiG (MORIYA_2739, A0A330LTR9)
  [ThiS sulfur-carrier protein]-C-terminal-Gly-aminoethanethioate + 2-iminoacetate + 1-deoxy-D-xylulose 5-phosphate = [ThiS sulfur-carrier protein]-C-terminal Gly-Gly + 2-[(2R,5Z)-2-carboxy-4-methylthiazol-5(2H)-ylidene]ethyl phosphate + 2 H2O + H(+) [RHEA:26297]
Member: aminopyrimidine aminohydrolase (EC 3.5.99.2). Genes: MORIYA_0352 (A0A330LIZ8)
  4-amino-5-aminomethyl-2-methylpyrimidine + H2O = 4-amino-5-hydroxymethyl-2-methylpyrimidine + NH4(+) [RHEA:31799]
  thiamine + H2O = 5-(2-hydroxyethyl)-4-methylthiazole + 4-amino-5-hydroxymethyl-2-methylpyrimidine + H(+) [RHEA:17509]
Other members. Genes: thiD (MORIYA_0356, A0A330LIP9)
